Organism: Saliniradius amylolyticus HMF8227, genome GCF_003143555.1 (Gammaproteobacteria); 9 of 12 orthologous groups of one pathway present.

- AtpA, FoF1-type ATP synthase, alpha subunit (COG0056; EC 7.1.2.2): HMF8227_RS14850 (WP_109340935.1, 513 aa)
  ATP + H2O + 4 H(+)(in) = ADP + phosphate + 5 H(+)(out)
- AtpD, FoF1-type ATP synthase, beta subunit (COG0055; EC 7.1.2.2): HMF8227_RS14840 (WP_109340933.1, 462 aa)
  ATP + H2O + 4 H(+)(in) = ADP + phosphate + 5 H(+)(out)
- AtpG, FoF1-type ATP synthase, gamma subunit (COG0224; EC 7.1.2.2): HMF8227_RS14845 (WP_109340934.1, 285 aa)
  ATP + H2O + 4 H(+)(in) = ADP + phosphate + 5 H(+)(out)
- AtpH, FoF1-type ATP synthase, delta subunit (COG0712; EC 7.1.2.2): HMF8227_RS14855 (WP_109340936.1, 177 aa)
  ATP + H2O + 4 H(+)(in) = ADP + phosphate + 5 H(+)(out)
- AtpC, FoF1-type ATP synthase, epsilon subunit (COG0355; EC 7.1.2.2): HMF8227_RS14835 (WP_109340932.1, 138 aa)
  ATP + H2O + 4 H(+)(in) = ADP + phosphate + 5 H(+)(out)
- AtpB, FoF1-type ATP synthase, membrane subunit a (COG0356; EC 7.1.2.2): HMF8227_RS14870 (WP_109340938.1, 288 aa)
  ATP + H2O + 4 H(+)(in) = ADP + phosphate + 5 H(+)(out)
- AtpF, FoF1-type ATP synthase, membrane subunit b or b' (COG0711; EC 7.1.2.2): HMF8227_RS14860 (WP_109340937.1, 156 aa)
  ATP + H2O + 4 H(+)(in) = ADP + phosphate + 5 H(+)(out)
- AtpE, FoF1-type ATP synthase, membrane subunit c/Archaeal/vacuolar-type H+-ATPase, subunit K (COG0636; EC 7.1.2.2): HMF8227_RS14865 (WP_010376881.1, 77 aa)
  ATP + H2O + 4 H(+)(in) = ADP + phosphate + 5 H(+)(out)
- AtpI, FoF1-type ATP synthase accessory protein AtpI (COG3312; EC 7.1.2.2): HMF8227_RS14875 (WP_109340939.1, 128 aa)
  ATP + H2O + 4 H(+)(in) = ADP + phosphate + 5 H(+)(out)
Not found in this genome: AtpZ (COG5336), Atp1 (COG5756), AtpR (COG5757)

Pathway or system: FoF1-type ATP synthase.
